# Sulfur relay system - Alterisphingorhabdus coralli
KEGG pathway acoa04122
Organism: Alterisphingorhabdus coralli (Prokaryotes > Bacteria > Alphaproteobacteria > Alterisphingorhabdus)
Projected from a reference pathway through KEGG orthologs, so not all of it need apply to this organism.
Only part of this genome's gene assignments is listed here.
Class: Genetic Information Processing > Folding, sorting and degradation

Ubiquitin and ubiquitin-like proteins (Ubls) are signalling messengers that control many cellular functions, such as cell proliferation, apoptosis, and DNA repair. It is suggested that Ub-protein modification evolved from prokaryotic sulfurtransfer systems. Molybdenum cofactor (Moco) and thiamin are sulfur-containing cofactors whose biosynthesis includes a key sulfur transfer step that uses unique sulfur carrier proteins, MoaD and ThiS. Ubiquitin, MoaD, and ThiS are all structurally related proteins whose C-termini are activated through adenylation by homologous E1-like enzymes. s2T biosynthesis may share similar chemistry with Moco and thiamin synthesis. In Saccharomyces cerevisiae, Urm1 and Uba4 function as part of a ubl protein conjugation system, though they have sequence homology to bacterial sulfur-transfer enzymes and the ability to function in sulfur transfer.

Genes
mnmA (RB602_13640): tRNA-uridine 2-sulfurtransferase [K00566; EC 2.8.1.13]
sseA (RB602_05720): thiosulfate/3-mercaptopyruvate sulfurtransferase [K01011; EC 2.8.1.1, 2.8.1.2]
RB602_14100: molybdenum cofactor biosynthesis protein MoaE [K03635; EC 2.8.1.12]
moaC (RB602_14095): cyclic pyranopterin monophosphate synthase [K03637; EC 4.6.1.17]
moaB (RB602_08805): molybdopterin adenylyltransferase [K03638; EC 2.7.7.75]
moaA (RB602_14110): GTP 3',8-cyclase [K03639; EC 4.1.99.22]
RB602_14430: HesA/MoeB/ThiF family protein [K21029; EC 2.7.7.80]
